Purine nucleoside salvage in Porphyromonas endodontalis ATCC 35406

Class: Purine metabolism. Proteins placed by automatic annotation (unreviewed entries).

Other members. Genes: POREN0001_0577 (C3J8Q8)
